Organism: Devosia riboflavina. Proteins placed by automatic annotation (unreviewed entries).

Sub-pathway: L-homoserine from L-aspartate
Step 1 of 3: aspartate kinase (EC 2.7.2.4). Genes: JP75_17385 (A0A087LZ34)
  L-aspartate + ATP = 4-phospho-L-aspartate + ADP [RHEA:23776]
Step 2 of 3: aspartate-semialdehyde dehydrogenase (EC 1.2.1.11). Genes: asd (JP75_16665, A0A087M013)
  L-aspartate 4-semialdehyde + phosphate + NADP(+) = 4-phospho-L-aspartate + NADPH + H(+) [RHEA:24284]

Sub-pathway: O-succinyl-L-homoserine from L-homoserine
Step 1 of 1: homoserine O-succinyltransferase (EC 2.3.1.46). Genes: metAS (JP75_24425, A0A087LUW2)
  L-homoserine + succinyl-CoA = O-succinyl-L-homoserine + CoA [RHEA:22008]

Sub-pathway: L-homocysteine from O-succinyl-L-homoserine
Step 1 of 1. Genes: metZ (JP75_11880, A0A087M2D6)
  O-succinyl-L-homoserine + hydrogen sulfide = L-homocysteine + succinate [RHEA:27826]

Sub-pathway: L-methionine from L-homocysteine (MetH route)
Step 1 of 1: methionine synthase (EC 2.1.1.13). Genes: JP75_10390 (A0A087M333)
  (6S)-5-methyl-5,6,7,8-tetrahydrofolate + L-homocysteine = (6S)-5,6,7,8-tetrahydrofolate + L-methionine [RHEA:11172]

Not placed at a step:
Other members. Genes: JP75_09175 (A0A087M474)

Pathway: L-methionine biosynthesis via de novo pathway (amino-acid biosynthesis) in Devosia riboflavina.
